1,4-dihydroxy-2-naphthoate biosynthesis in Actinoalloteichus hoggarensis

Class: Quinol/quinone metabolism. Proteins placed by automatic annotation (unreviewed entries).

Sub-pathway: 1,4-dihydroxy-2-naphthoate from chorismate
Step 2 of 7: 2-succinyl-5-enolpyruvyl-6-hydroxy-3-cyclohexene-1-carboxylic-acid synthase (EC 2.2.1.9). Genes: menD (AHOG_02440, A0A221VX79)
  isochorismate + 2-oxoglutarate + H(+) = 5-enolpyruvoyl-6-hydroxy-2-succinyl-cyclohex-3-ene-1-carboxylate + CO2 [RHEA:25593]
Step 4 of 7: o-succinylbenzoate synthase (EC 4.2.1.113). Genes: menC (AHOG_20615, A0A221W6Y9)
  (1R,6R)-6-hydroxy-2-succinyl-cyclohexa-2,4-diene-1-carboxylate = 2-succinylbenzoate + H2O [RHEA:10196]
Step 6 of 7: 1,4-dihydroxy-2-naphthoyl-CoA synthase (EC 4.1.3.36). Genes: menB (AHOG_02435, A0A221VY34)
  2-succinylbenzoyl-CoA + H(+) = 1,4-dihydroxy-2-naphthoyl-CoA + H2O [RHEA:26562]
